# Riboflavin metabolism - Ammonifex degensii
KEGG pathway adg00740
Organism: Ammonifex degensii (Prokaryotes > Bacteria > Clostridia > Ammonifex)
Derived from the reference map by orthology, which does not show that the pathway is active here.
Class: Metabolism > Metabolism of cofactors and vitamins

[Riboflavin biosynthesis, plants and bacteria, GTP => riboflavin/FMN/FAD (module M00125, partly present)]
1) GTP => 2,5-Diamino-6-(5-phospho-D-ribosylamino)pyrimidin-4(3H)-one. GTP + 4 H2O <=> Formate + 2,5-Diamino-6-(5-phospho-D-ribosylamino)pyrimidin-4(3H)-one + 2 Orthophosphate (R00425, EC 3.5.4.25). Catalysed by 3,4-dihydroxy 2-butanone 4-phosphate synthase / GTP cyclohydrolase II: Adeg_1980.
2) 2,5-Diamino-6-(5-phospho-D-ribosylamino)pyrimidin-4(3H)-one => 5-Amino-6-(5'-phosphoribosylamino)uracil. 2,5-Diamino-6-(5-phospho-D-ribosylamino)pyrimidin-4(3H)-one + H2O <=> 5-Amino-6-(5'-phosphoribosylamino)uracil + Ammonia (R03459, EC 3.5.4.26). Catalysed by diaminohydroxyphosphoribosylaminopyrimidine deaminase / 5-amino-6-(5-phosphoribosylamino)uracil reductase: Adeg_1982.
3) 5-Amino-6-(5'-phosphoribosylamino)uracil => 5-Amino-6-(5'-phospho-D-ribitylamino)uracil. 5-Amino-6-(5'-phospho-D-ribitylamino)uracil + NADP+ <=> 5-Amino-6-(5'-phosphoribosylamino)uracil + NADPH + H+ (R03458, EC 1.1.1.193). Catalysed by diaminohydroxyphosphoribosylaminopyrimidine deaminase / 5-amino-6-(5-phosphoribosylamino)uracil reductase: Adeg_1982.
4) 5-Amino-6-(5'-phospho-D-ribitylamino)uracil => 5-Amino-6-(1-D-ribitylamino)uracil. Reaction R07280. No gene is listed for this step.
5) New starting compound: D-Ribulose 5-phosphate => L-3,4-Dihydroxybutan-2-one 4-phosphate. D-Ribulose 5-phosphate <=> L-3,4-Dihydroxybutan-2-one 4-phosphate + Formate (R07281, EC 4.1.99.12). Catalysed by 3,4-dihydroxy 2-butanone 4-phosphate synthase / GTP cyclohydrolase II: Adeg_1980.
6) 5-Amino-6-(1-D-ribitylamino)uracil + L-3,4-Dihydroxybutan-2-one 4-phosphate => 6,7-Dimethyl-8-(D-ribityl)lumazine. 5-Amino-6-(1-D-ribitylamino)uracil + L-3,4-Dihydroxybutan-2-one 4-phosphate <=> 6,7-Dimethyl-8-(D-ribityl)lumazine + 2 H2O + Orthophosphate (R04457, EC 2.5.1.78). Catalysed by 6,7-dimethyl-8-ribityllumazine synthase: Adeg_1979.
7) 6,7-Dimethyl-8-(D-ribityl)lumazine => Riboflavin. 2 6,7-Dimethyl-8-(D-ribityl)lumazine <=> Riboflavin + 5-Amino-6-(1-D-ribitylamino)uracil (R00066, EC 2.5.1.9). Catalysed by riboflavin synthase: Adeg_1981.
8) Riboflavin => FMN. ATP + Riboflavin <=> ADP + FMN (R00549, EC 2.7.1.26). Catalysed by riboflavin kinase / FMN adenylyltransferase: Adeg_1658.
9) FMN => FAD. ATP + FMN <=> Diphosphate + FAD (R00161, EC 2.7.7.2). Catalysed by riboflavin kinase / FMN adenylyltransferase: Adeg_1658.

[Further reactions]
Dimethylallyl phosphate + Reduced FMN => Prenylated FMNH2. Dimethylallyl phosphate + Reduced FMN <=> Prenylated FMNH2 + Orthophosphate (R11225, EC 2.5.1.129). Catalysed by flavin prenyltransferase: Adeg_0139.
Dimethylallyl diphosphate => Dimethylallyl phosphate. Dimethylallyl diphosphate + H2O <=> Dimethylallyl phosphate + Orthophosphate (R12896, EC 3.6.1.-). Catalysed by ADP-ribose diphosphatase: Adeg_0447.
